Membrane bioenergetics in Mycobacterium parascrofulaceum ATCC BAA 614
Subsystem of EMBL GEMs Mycobacterium parascrofulaceum ATCC BAA 614, a genome-scale metabolic model of Mycobacterium parascrofulaceum ATCC BAA 614. It holds 3 reactions and 1 gene.
The model file names no subsystems; reactions are grouped by the subsystem or pathway that their identifiers have in BiGG, VMH, KEGG or MetaCyc, so a group may be only a fragment of its pathway.

1. FMN reductase  NADPH dependent (FMNRy)
   FMN + H+ + NADPH -> NADP+ + Flavin mononucleotide reduced  (cytosol)

2. Menauinol oxidase  72 protons (CYTB_B3)
   4 H+ [cytosol] + 0.5 O2 [cytosol] + Menaquinol 7 [cytosol] -> H2O [cytosol] + 4 H+ [extracellular space] + Menaquinone 7 [cytosol]

3. NADH dehydrogenase  Menaquinone 7  no proton (NADH4)
   H+ + NADH + Menaquinone 7 -> NAD+ + Menaquinol 7  (cytosol)
   Genes: WP_040621488.1